A KEGG organism pathway
Organism: Campylobacter sputorum (Prokaryotes > Bacteria > Campylobacterota > Campylobacter)
Projected from a reference pathway through KEGG orthologs, so not all of it need apply to this organism.

[Reaction sequence 1]
(1) Phosphatidate => CDP-diacylglycerol. CTP + Phosphatidate <=> Diphosphate + CDP-diacylglycerol (R01799, EC 2.7.7.41). Catalysed by phosphatidate cytidylyltransferase: cdsA (CSF_1489).
(2) CDP-diacylglycerol => Phosphatidylserine. CDP-diacylglycerol + L-Serine <=> CMP + Phosphatidylserine (R01800, EC 2.7.8.8). Catalysed by CDP-diacylglycerol---serine O-phosphatidyltransferase: pssA (CSF_1360).
(3) Phosphatidylserine => Phosphatidylethanolamine. Phosphatidylserine <=> Phosphatidylethanolamine + CO2 (R02055, EC 4.1.1.65). Catalysed by phosphatidylserine decarboxylase: psd (CSF_1198).

[Further reactions]
1,2-Diacyl-sn-glycerol => Phosphatidate. ATP + 1,2-Diacyl-sn-glycerol <=> ADP + Phosphatidate (R02240, EC 2.7.1.107). Catalysed by diacylglycerol kinase (ATP): dgkA (CSF_0820).
Phosphatidylcholine => 1-Acyl-sn-glycero-3-phosphocholine. Phosphatidylcholine + H2O <=> 1-Acyl-sn-glycero-3-phosphocholine + Fatty acid (R01315, EC 3.1.1.4). Catalysed by phospholipase A1/A2: pldA (CSF_0303).
Phosphatidylcholine => 2-Acyl-sn-glycero-3-phosphocholine. Phosphatidylcholine + H2O <=> 2-Acyl-sn-glycero-3-phosphocholine + Fatty acid (R01316, EC 3.1.1.32). Catalysed by phospholipase A1/A2: pldA.
sn-Glycerol 3-phosphate <=> Glycerone phosphate. sn-Glycerol 3-phosphate + NAD+ <=> Glycerone phosphate + NADH + H+ (R00842, EC 1.1.1.94). Catalysed by glycerol-3-phosphate dehydrogenase (NAD(P)+): gpsA (CSF_0037).
1-Acyl-sn-glycerol 3-phosphate => Phosphatidate. Phosphatidate + CoA <=> 1-Acyl-sn-glycerol 3-phosphate + Acyl-CoA (R02241, EC 2.3.1.51). Catalysed by 1-acyl-sn-glycerol-3-phosphate acyltransferase: plsC (CSF_0668).
sn-Glycerol 3-phosphate <=> Glycerone phosphate. sn-Glycerol 3-phosphate + NADP+ <=> Glycerone phosphate + NADPH + H+ (R00844, EC 1.1.1.94). Catalysed by glycerol-3-phosphate dehydrogenase (NAD(P)+): gpsA.
sn-Glycerol 3-phosphate => 1-Acyl-sn-glycerol 3-phosphate. Acyl phosphate + sn-Glycerol 3-phosphate <=> 1-Acyl-sn-glycerol 3-phosphate + Orthophosphate (R12241, EC 2.3.1.275). Catalysed by acyl phosphate:glycerol-3-phosphate acyltransferase: plsY (CSF_0275).
Phosphatidylserine => 2-Acyl-sn-glycero-3-phosphoserine. Phosphatidylserine + H2O <=> 2-Acyl-sn-glycero-3-phosphoserine + Fatty acid (R04034, EC 3.1.1.32). Catalysed by phospholipase A1/A2: pldA.
Phosphatidylethanolamine => 1-Acyl-sn-glycero-3-phosphoethanolamine. Phosphatidylethanolamine + H2O <=> 1-Acyl-sn-glycero-3-phosphoethanolamine + Fatty acid (R02053, EC 3.1.1.4). Catalysed by phospholipase A1/A2: pldA.
Phosphatidylethanolamine => 2-Acyl-sn-glycero-3-phosphoethanolamine. Phosphatidylethanolamine + H2O <=> 2-Acyl-sn-glycero-3-phosphoethanolamine + Fatty acid (R02054, EC 3.1.1.32). Catalysed by phospholipase A1/A2: pldA.
2-Acyl-sn-glycero-3-phosphoethanolamine => Phosphatidylethanolamine. Acyl-[acyl-carrier protein] + 2-Acyl-sn-glycero-3-phosphoethanolamine <=> Acyl-carrier protein + Phosphatidylethanolamine (R04864, EC 2.3.1.40). Catalysed by acyl-[acyl-carrier-protein]-phospholipid O-acyltransferase / long-chain-fatty-acid--[acyl-carrier-protein] ligase: aas (CSF_0391), CSF_1645.
CDP-diacylglycerol => Phosphatidylglycerophosphate. CDP-diacylglycerol + sn-Glycerol 3-phosphate <=> CMP + Phosphatidylglycerophosphate (R01801, EC 2.7.8.5). Catalysed by CDP-diacylglycerol---glycerol-3-phosphate 3-phosphatidyltransferase: pgsA (CSF_1173).
Phosphatidylglycerophosphate => Phosphatidylglycerol. Phosphatidylglycerophosphate + H2O <=> Phosphatidylglycerol + Orthophosphate (R02029, EC 3.1.3.27). Catalysed by phosphatidylglycerophosphatase A: pgpA (CSF_0925).
Phosphatidylglycerol => Cardiolipin. 2 Phosphatidylglycerol <=> Cardiolipin + Glycerol (R07390, EC 2.7.8.-). Catalysed by cardiolipin synthase A/B: CSF_1222.

The pathway described above: Glycerophospholipid metabolism - Campylobacter sputorum
KEGG pathway cspf00564
Class: Metabolism > Lipid metabolism

[Modules complete in this genome]
Phosphatidylethanolamine (PE) biosynthesis, PA => PS => PE (M00093)
